# Exopolysaccharide biosynthesis - Leuconostoc carnosum
KEGG pathway lcn00543
Organism: Leuconostoc carnosum (Prokaryotes > Bacteria > Bacilli > Leuconostoc)
Genes are placed on KEGG's reference pathway by orthology. The organism may not use every step.
Class: Metabolism > Glycan biosynthesis and metabolism

Extracellular polysaccharides or exopolysaccharides (EPS) are diverse macromolecules synthesized by microorganisms and secreted into the surrounding environment. Major parts of biofilms for bacterial communities are formed by exopolysaccharides, such as colonic acid, alginate, Psl polysaccharide, poly-N-acetyl-glucosamine and vibrio polysaccharide. Other examples of EPSs include amylovoran and stewartan in plant-pathogenic bacteria, as well as industrially used xanthan.

## Genes
- C270_04300: serine acetyltransferase [K00640; EC 2.3.1.30]
